Organism: Lonicera japonica
Source: MapMan bin assignment (PLAZA 5.0)

Genes assigned to this bin (1):
- Lj7C267G3

MapMan bin: RNA biosynthesis > DNA-dependent RNA polymerase (Pol) complexes > Pol I catalytic components > subunit 2
Identifier: 15.1.1.2
Parent bin: RNA biosynthesis > DNA-dependent RNA polymerase (Pol) complexes > Pol I catalytic components
